# Lsm12
Organism: Rattus norvegicus (translated from human by orthology)
Identifier: A0A8I6GM11

Regulation collected from pathway and interaction resources:
- Binding partners, no direction known: Golm1 [HPRD, SPIKE; PMID 16169070, 17145710]